Purine and Pyrimidine Biosynthesis in Corynebacterium auriscanis CIP 106629
Subsystem of EMBL GEMs Corynebacterium auriscanis CIP 106629, a genome-scale metabolic model of Corynebacterium auriscanis CIP 106629. It holds 19 reactions and 18 genes.
The model file names no subsystems; reactions are grouped by the subsystem or pathway that their identifiers have in BiGG, VMH, KEGG or MetaCyc, so a group may be only a fragment of its pathway.

reaction | equation | compartment | EC | gene rule | PMID
Adenylosuccinate synthase | L-Aspartate + GTP + IMP → N6-(1,2-Dicarboxyethyl)-AMP + GDP + 2 H+ + Phosphate | cytosol | 6.3.4.4 | - | -
Adenylsuccinate lyase | N6-(1,2-Dicarboxyethyl)-AMP ⇌ AMP + Fumarate | cytosol | 4.3.2.2 | WP_035114453.1 | -
Adenylosuccinate lyase | (S)-2-[5-Amino-1-(5-phospho-D-ribosyl)imidazole-4-carboxamido]succinate ⇌ 5-Amino-1-(5-Phospho-D-ribosyl)imidazole-4-carboxamide + Fumarate | cytosol | 4.3.2.2 | WP_035114453.1 | -
Phosphoribosylaminoimidazolecarboxamide formyltransferase | 10-Formyltetrahydrofolate + 5-Amino-1-(5-Phospho-D-ribosyl)imidazole-4-carboxamide ⇌ 5-Formamido-1-(5-phospho-D-ribosyl)imidazole-4-carboxamide + 5,6,7,8-Tetrahydrofolate | cytosol | 2.1.2.3 | purH | -
IMP cyclohydrolase | H2O + IMP ⇌ 5-Formamido-1-(5-phospho-D-ribosyl)imidazole-4-carboxamide | cytosol | 3.5.4.10 | purH | -
Phosphoribosylglycinamide formyltransferase | 10-Formyltetrahydrofolate + N1-(5-Phospho-D-ribosyl)glycinamide ⇌ N2-Formyl-N1-(5-phospho-D-ribosyl)glycinamide + H+ + 5,6,7,8-Tetrahydrofolate | cytosol | 2.1.2.2 | purN | -
Phosphoribosylformylglycinamidine synthase | ATP + N2-Formyl-N1-(5-phospho-D-ribosyl)glycinamide + L-Glutamine + H2O → ADP + 2-(Formamido)-N1-(5-phospho-D-ribosyl)acetamidine + L-Glutamate + H+ + Phosphate | cytosol | 6.3.5.3 | CAURIC_RS10450 or (purL and purQ) | -
Aspartate carbamoyltransferase | L-Aspartate + Carbamoyl phosphate → N-Carbamoyl-L-aspartate + H+ + Phosphate | cytosol | 2.1.3.2 | CAURIC_RS05390 | -
Dihydroorotase | (S)-Dihydroorotate + H2O ⇌ N-Carbamoyl-L-aspartate + H+ | cytosol | 3.5.2.3 | CAURIC_RS05385 | -
CTP synthase (glutamine) | ATP + L-Glutamine + H2O + UTP → ADP + CTP + L-Glutamate + 2 H+ + Phosphate | cytosol | 6.3.4.2 | pyrG | -
Dihydoorotic acid dehydrogenase (quinone8) | (S)-Dihydroorotate + Ubiquinone-8 → Orotate + Ubiquinol-8 | cytosol | - | CAURIC_RS05060 | -
Orotate phosphoribosyltransferase | Orotidine 5'-phosphate + Diphosphate ⇌ Orotate + 5-Phospho-alpha-D-ribose 1-diphosphate | cytosol | 2.4.2.10 | pyrE | -
Glutamine phosphoribosyldiphosphate amidotransferase | L-Glutamine + H2O + 5-Phospho-alpha-D-ribose 1-diphosphate → L-Glutamate + Diphosphate + 5-Phospho-beta-D-ribosylamine | cytosol | 2.4.2.14 | WP_035114433.1 or hisH | -
Phosphoribosylglycinamide synthase | ATP + Glycine + 5-Phospho-beta-D-ribosylamine ⇌ ADP + N1-(5-Phospho-D-ribosyl)glycinamide + H+ + Phosphate | cytosol | 6.3.4.13 | purD | -
Dihydroorotic acid (menaquinone-8) | (S)-Dihydroorotate + Menaquinone 8 → Menaquinol 8 + Orotate | cytosol | - | CAURIC_RS05060 | -
IMP dehydrogenase | H2O + IMP + Nicotinamide adenine dinucleotide → H+ + Nicotinamide adenine dinucleotide - reduced + Xanthosine 5'-phosphate | cytosol | 1.1.1.205 | CAURIC_RS06660 | -
GMP synthase | ATP + L-Glutamine + H2O + Xanthosine 5'-phosphate → AMP + L-Glutamate + GMP + 2 H+ + Diphosphate | cytosol | 6.3.5.2 | guaA | -
Orotidine-5'-phosphate decarboxylase | H+ + Orotidine 5'-phosphate → CO2 + UMP | cytosol | 4.1.1.23 | pyrF | -
Phosphoribosylaminoimidazolesuccinocarboxamide synthase | 5-amino-1-(5-phospho-D-ribosyl)imidazole-4-carboxylate + L-Aspartate + ATP → (S)-2-[5-Amino-1-(5-phospho-D-ribosyl)imidazole-4-carboxamido]succinate + ADP + H+ + Phosphate | cytosol | 6.3.2.6 | CAURIC_RS02210 | -